FoF1-type ATP synthase in Naasia aerilata NBRC 108725

Genome GCF_030296595.1 (Actinomycetota); 8 of 12 orthologous groups present.

- AtpA, FoF1-type ATP synthase, alpha subunit (COG0056; EC 7.1.2.2): QUE51_RS00580 (WP_286277689.1, 545 aa)
- AtpD, FoF1-type ATP synthase, beta subunit (COG0055; EC 7.1.2.2): QUE51_RS00570 (WP_286277687.1, 487 aa)
- AtpG, FoF1-type ATP synthase, gamma subunit (COG0224; EC 7.1.2.2): QUE51_RS00575 (WP_286277688.1, 299 aa)
- AtpH, FoF1-type ATP synthase, delta subunit (COG0712; EC 7.1.2.2): QUE51_RS00585 (WP_286277690.1, 262 aa)
- AtpC, FoF1-type ATP synthase, epsilon subunit (COG0355; EC 7.1.2.2): QUE51_RS00565 (WP_286277686.1, 86 aa)
- AtpB, FoF1-type ATP synthase, membrane subunit a (COG0356; EC 7.1.2.2): QUE51_RS00600 (WP_286277694.1, 276 aa)
- AtpF, FoF1-type ATP synthase, membrane subunit b or b' (COG0711; EC 7.1.2.2): QUE51_RS00590 (WP_286277692.1, 183 aa)
- AtpE, FoF1-type ATP synthase, membrane subunit c/Archaeal/vacuolar-type H+-ATPase, subunit K (COG0636; EC 7.1.2.2): QUE51_RS00595 (WP_286277693.1, 77 aa)
Not found in this genome: AtpI (COG3312), AtpZ (COG5336), Atp1 (COG5756), AtpR (COG5757)
